Organism: Malus domestica
Source: MapMan bin assignment (PLAZA 5.0)

Genes assigned to this bin (2):
- MD15G1014000
- MD08G1014700

MapMan bin: RNA processing > RNA surveillance > non-canonical RNA decapping and decay > exoribonuclease (RAT1/XRN2)
Identifier: 16.4.3.2
Parent bin: RNA processing > RNA surveillance > non-canonical RNA decapping and decay
